Acylcarnitine 6-hydroxynon-5-enoylcarnitine (SMP0123424, PW124880)

Organism: Homo sapiens
Category: Metabolic

Reactions among these elements:
1. Malonyl-CoA => Acetyl-CoA + Carbon dioxide; catalyst: Malonyl-CoA decarboxylase, mitochondrial (MLYCD)
2. Acetyl-CoA + L-Carnitine <=> L-Acetylcarnitine + Coenzyme A; catalyst: Carnitine O-acetyltransferase (CRAT)
3. L-Acetylcarnitine + L-Carnitine => Acetyl-CoA + Coenzyme A; catalyst: Carnitine O-acetyltransferase (CRAT)
4. Acetyl-CoA => Malonyl-CoA; catalyst: Acetyl-CoA carboxylase 1 (ACACA)

Proteins:
Carnitine O-palmitoyltransferase 1, liver isoform (CPT1A, P50416); Long-chain fatty acid transport protein 1 (SLC27A1, Q6PCB7); Mitochondrial carnitine/acylcarnitine carrier protein (SLC25A20, O43772); Long-chain-fatty-acid--CoA ligase 1 (ACSL1, P33121); Acetyl-CoA carboxylase 1 (ACACA, Q13085); Malonyl-CoA decarboxylase, mitochondrial (MLYCD, O95822); Carnitine O-palmitoyltransferase 2, mitochondrial (CPT2, P23786); Carnitine O-acetyltransferase (CRAT, P43155); Transporter

Genes in the diagram:
SLC22A5

Compounds and other labels in the diagram:
Acetyl-CoA; Adenosine monophosphate; Adenosine triphosphate; Biotin; Carbon dioxide; Coenzyme A; Fatty Acids; L-Acetylcarnitine; L-Carnitine; Magnesium; Malonyl-CoA; Manganese; Pyrophosphate

Summary:
6-hydroxynon-5-enoylcarnitine is an acylcarnitine. The general role of acylcarnitines is to transport acyl-groups, organic acids and fatty acids, from the cytoplasm into the mitochondria so that they can be broken down to produce energy. As part of this process, 6-hydroxynon-5-enoic acid is first transported into the cell via the long-chain fatty acid transport protein 1 (FATP1). Once inside the cell it undergoes a reaction to form an acyl-CoA derivative called 6-hydroxynon-5-enoyl-CoA. This reaction is facilitated by the long-chain fatty-acid CoA ligase 1 protein, which adds a CoA moiety to appropriate acyl groups. Many acyl-CoA groups will then further react with other zwitterionic compounds such as carnitine (to form acylcarnitines) and amino acids (to form acyl amides). The carnitine needed to form acylcarnitines inside the cell is transported into the cell by the organic cation/carnitine transporter 2. In forming an acylcarnitine derivative, 6-hydroxynon-5-enoyl-CoA reacts with L-carnitine to form 6-hydroxynon-5-enoylcarnitine. This reaction is catalyzed by carnitine O-palmitoyltransferase. This enzyme resides in the mitochondrial outer membrane. While this reaction takes place, the 6-hydroxynon-5-enoylcarnitine is moved into the mitochondrial intermembrane space. Following the reaction, the newly synthesized acylcarnitine is transported into the mitochondrial matrix by a mitochondrial carnitine/acylcarnitine carrier protein found in the mitochondrial inner membrane. Once in the matrix, 6-hydroxynon-5-enoylcarnitine can react with the carnitine O-palmitoyltransferase 2 enzyme found in the mitochondrial inner membrane to once again form 6-hydroxynon-5-enoyl-CoA and L-carnitine. 6-hydroxynon-5-enoyl-CoA then enters into the mitochondrial beta-oxidation pathway to form aceytl-CoA. Acetyl-CoA can go on to enter the TCA cycle, or it can react with L-carnitine to form L-acetylcarnitine in a reaction catalyzed by Carnitine O-acetyltransferase. This reaction can occur in both directions, and L-acetylcarnitine and CoA can react to form acetyl-CoA and L-carnitine in certain circumstances. Finally, acetyl-CoA in the cytosol can be catalyzed by acetyl-CoA carboxylase 1 to form malonyl-CoA, which inhibits the action of carnitine O-palmitoyltransferase 1, thereby preventing 6-hydroxynon-5-enoylcarnitine from forming and thereby preventing it from being transported into the mitochondria.

References:
PMID 1607358, PMID 8584017, PMID 14702039, PMID 12189492, PMID 7892212